# Cell cycle organisation > organelle division > mitochondrion and peroxisome division > DRP3-recruiting factor (FIS1)

Organism: Arabidopsis thaliana
Source: MapMan bin assignment (PLAZA 5.0)

Genes assigned to this bin (2):
- BIGYIN (Tetratricopeptide repeat (TPR)-like superfamily protein)
- FIS1B (Tetratricopeptide repeat (TPR)-like superfamily protein)

Identifier: 13.6.2.2
Parent bin: Cell cycle organisation > organelle division > mitochondrion and peroxisome division
